Pathway: Arabinogalactan biosynthesis - Mycobacterium - Mycolicibacterium smegmatis MC2 155
KEGG pathway msm00572
Organism: Mycolicibacterium smegmatis MC2 155 (Prokaryotes > Bacteria > Actinomycetota > Mycolicibacterium)
Derived from the reference map by orthology, which does not show that the pathway is active here.
Class: Metabolism > Glycan biosynthesis and metabolism

Just like lipoarabinomannan (map00571), arabinogalactan (AG) is a major heteropolysaccharide found on the mycobacterium cell wall. AG consists of a linear galactan chain of galactofuranosyl (Galf) residues covalently connected to peptidoglycan (PG), with branches of three similar arabinan chains comprising arabinofuranosyl (Araf) residues. The non-reducing ends of arabinans are often covalently attached to the long fatty acids of mycolic acids. Thus, the covalently linked network of PG and mycolylated AG, termed the mycolyl-arabinogalactan-peptidoglycan (mAGP) complex, forms an exceptionally robust cell wall and provides a permeability barrier to antibiotics.

Reactions:
AGP + Trehalose monomycolate => mAGP. Trehalose monomycolate + AGP <=> alpha,alpha-Trehalose + mAGP (R13278, EC 2.3.1.-). Catalysed by diacylglycerol O-acyltransferase / trehalose O-mycolyltransferase / mycolyltransferase Ag85: MSMEG_2078, MSMEG_3580, MSMEG_6398, MSMEG_6399, MSMEG_6583.

Other genes on the map:
MSMEG_0359
MSMEG_1824
MSMEG_1826
MSMEG_2785
MSMEG_4947
MSMEG_6367
MSMEG_6386
MSMEG_6388
MSMEG_6389
MSMEG_6400
MSMEG_6403
